# CENPA
Organism: Homo sapiens

Predicted complexes listed under this subunit:
CENPA, CCDC170, MIS18A [hu.MAP3]
CENPA, HJURP [hu.MAP, hu.MAP2, hu.MAP3]
SYT1, NUP62, CENPA, SV2C, SV2B, SYT4 [Compleat, NetworkBlast]
OIP5, G0S2, CENPA, MIS18BP1, CCDC170, HJURP, MIS18A [hu.MAP3]
OIP5, G0S2, CENPA, CAV3, MIS18BP1, CCDC170, HJURP, MIS18A [hu.MAP3]
OIP5, G0S2, CENPA, CAV3, MIS18BP1, SARM1, CCDC170, MIS18A [hu.MAP3]